NPY2R
Organism: Pan troglodytes
Protein name: Neuropeptide Y receptor type 2

Ligands in cell-cell communication lists:
NPY: listed by ConnectomeDB2025; inferred from the human pair; PMID 15966750, 7559383, 7592910, 8632753
PPY: listed by ConnectomeDB2025; inferred from the human pair; PMID 15966750
PYY: listed by ConnectomeDB2025; inferred from the human pair; PMID 11408607, 7592910, 8632753